Glutamate metabolism in Geodermatophilus africanus DSM 45422
Subsystem of EMBL GEMs Geodermatophilus africanus DSM 45422, a genome-scale metabolic model of Geodermatophilus africanus DSM 45422. It holds 4 reactions and 5 genes.
The model file names no subsystems; reactions are grouped by the subsystem or pathway that their identifiers have in BiGG, VMH, KEGG or MetaCyc, so a group may be only a fragment of its pathway.

1. Glutamine synthetase, EC 6.3.1.2
   ATP + L-Glutamate + Ammonium → ADP + L-Glutamine + H+ + Phosphate  (cytosol)
   Genes: WP_091160275.1

2. Glutamate synthase (NADPH), EC 1.4.1.13
   2-Oxoglutarate + L-Glutamine + H+ + NADPH → 2 L-Glutamate + NADP+  (cytosol)
   Genes: WP_091155645.1 and WP_091156218.1

3. Glutamate dehydrogenase  NAD, EC 1.4.1.4
   L-Glutamate + H2O + NAD+ → 2-Oxoglutarate + H+ + NADH + Ammonium  (cytosol)
   Genes: WP_091150202.1 or WP_091162033.1

4. Glutamate dehydrogenase (NADP), EC 1.4.1.4
   L-Glutamate + H2O + NADP+ ⇌ 2-Oxoglutarate + H+ + NADPH + Ammonium  (cytosol)
   Genes: WP_091162033.1